Caulobacter segnis CBR1
=======================

Carbohydrate-active enzymes of this genome, by CAZy family (locus or protein name [GenBank protein]).
Taxonomy ID: 88688
Lineage: cellular organisms; Bacteria; Pseudomonadati; Pseudomonadota; Alphaproteobacteria; Caulobacterales; Caulobacteraceae; Caulobacter
Glycoside Hydrolases (GH) in 101 proteins; GlycosylTransferases (GT) in 49 proteins; Polysaccharide Lyases (PL) in 10 proteins; Carbohydrate Esterases (CE) in 15 proteins; Carbohydrate-Binding Modules (CBM) in 11 proteins

GH1 (1): K8940_06905 [UAL12001.1]
GH2 (7): K8940_20545 [UAL10126.1]; K8940_19485 [UAL09929.1]; K8940_10495 [UAL12673.1]; K8940_05150 [UAL12969.1]; K8940_05575 [UAL11753.1]; K8940_05665 [UAL11769.1]; K8940_13610 [UAL08842.1]
GH3 (10): K8940_06540 [UAL11935.1]; K8940_18855 [UAL09814.1]; K8940_07675 (NagZ) [UAL12147.1]; K8940_19075 [UAL09855.1]; K8940_07410 [UAL12096.1]; K8940_05000 [UAL11646.1]; K8940_19490 [UAL09930.1]; K8940_04505 [UAL11558.1]; K8940_11140 [UAL12791.1]; K8940_15950 [UAL09272.1]
GH5 (3): K8940_19050 [UAL09850.1]; K8940_19160 [UAL09872.1]; K8940_17305 [UAL09523.1]
GH8 (1): K8940_16055 [UAL09290.1]
GH9 (1): K8940_14635 [UAL09029.1]
GH10 (1): K8940_17675 [UAL09590.1]
GH13 (2): K8940_14975 [UAL09094.1]; K8940_14970 [UAL09093.1]
GH15 (2): K8940_08610 [UAL12326.1]; K8940_14950 [UAL09089.1]
GH16 (1): K8940_21315 [UAL10272.1]
GH18+CE4+GT2 (1): K8940_01935 [UAL11084.1]
GH20 (1): K8940_02290 [UAL11151.1]
GH23 (5): K8940_09500 [UAL12488.1]; K8940_15630 [UAL09216.1]; K8940_15445 [UAL09181.1]; K8940_13360 [UAL08795.1]; K8940_13745 [UAL08867.1]
GH24 (2): K8940_14360 [UAL08977.1]; K8940_14990 [UAL09097.1]
GH27 (3): K8940_13840 [UAL13050.1]; K8940_19405 [UAL13099.1]; K8940_20565 [UAL10130.1]
GH28 (6): K8940_08710 [UAL12345.1]; K8940_08735 [UAL12350.1]; K8940_20175 [UAL10057.1]; K8940_11110 [UAL13025.1]; K8940_14190 [UAL08947.1]; K8940_13575 (fragment) [UAL08836.1]
GH29 (1): K8940_19085 [UAL09857.1]
GH30 (2): K8940_11135 [UAL12790.1]; K8940_05565 [UAL11752.1]
GH31 (2): K8940_04270 [UAL11516.1]; K8940_19115 [UAL09863.1]
GH33 (1): K8940_10200 [UAL12616.1]
GH35 (1): K8940_19120 [UAL09864.1]
GH37 (1): K8940_08670 (TreF) [UAL12337.1]
GH39 (1): K8940_16270 [UAL09332.1]
GH43 (4): K8940_19410 [UAL09914.1]; K8940_18075 [UAL09665.1]; K8940_20540 [UAL10125.1]; K8940_18805 [UAL09805.1]
GH43+CBM42 (1): K8940_12605 [UAL08655.1]
GH43+CBM91 (6): K8940_05620 [UAL11760.1]; K8940_11120 [UAL12787.1]; K8940_18565 [UAL09759.1]; K8940_05135 [UAL11672.1]; K8940_18955 [UAL09834.1]; K8940_17670 [UAL09589.1]
GH43+GH35 (1): K8940_13660 [UAL08852.1]
GH46 (1): K8940_19055 [UAL09851.1]
GH51 (2): K8940_10415 [UAL12658.1]; K8940_18810 [UAL09806.1]
GH53 (1): K8940_05655 [UAL11767.1]
GH55 (2): K8940_10020 [UAL12582.1]; K8940_10025 [UAL12583.1]
GH65 (1): K8940_20360 [UAL10093.1]
GH67 (1): K8940_17720 [UAL09597.1]
GH78 (1): K8940_17330 [UAL09528.1]
GH88 (1): K8940_05635 [UAL11763.1]
GH89 (1): K8940_09020 [UAL12403.1]
GH92 (2): K8940_20555 [UAL10128.1]; K8940_20570 [UAL10131.1]
GH95 (1): K8940_10485 [UAL12671.1]
GH97 (3): K8940_05615 [UAL11759.1]; K8940_20500 [UAL10118.1]; K8940_19080 [UAL09856.1]
GH102 (1): K8940_23505 [UAL10673.1]
GH103 (1): K8940_02790 [UAL11244.1]
GH105 (4): K8940_20165 [UAL10055.1]; K8940_05070 [UAL11660.1]; K8940_13665 [UAL08853.1]; K8940_15530 [UAL09198.1]
GH115 (2): K8940_20560 [UAL10129.1]; K8940_02895 [UAL12940.1]
GH146 (2): K8940_19425 [UAL09917.1]; K8940_10405 [UAL12656.1]
GH176 (1): K8940_09395 [UAL12471.1]
GH186 (1): K8940_02040 [UAL11104.1]
GHnc (1): K8940_10920 [UAL13019.1]
GT2 (13): K8940_22965 [UAL10573.1]; K8940_02755 [UAL11238.1]; K8940_17930 [UAL09637.1]; K8940_02410 [UAL11174.1]; K8940_07610 (MdoH) [UAL12134.1]; K8940_09495 (fragment) [UAL12487.1]; K8940_07265 [UAL12067.1]; K8940_03555 [UAL11385.1]; K8940_02045 (MdoH) [UAL11105.1]; K8940_02440 [UAL11180.1]; K8940_16070 (BcsA) [UAL09293.1]; K8940_13980 [UAL08910.1]; K8940_13385 [UAL08799.1]
GT4 (15): K8940_05745 [UAL11783.1]; K8940_02140 [UAL11123.1]; K8940_05740 [UAL11782.1]; K8940_03685 [UAL11408.1]; K8940_05755 [UAL11785.1]; K8940_05930 [UAL11818.1]; K8940_11060 [UAL12778.1]; K8940_11035 [UAL13022.1]; K8940_11055 [UAL12777.1]; K8940_19740 [UAL09974.1]; K8940_09400 [UAL12472.1]; K8940_13975 (fragment) [UAL08909.1]; K8940_12005 [UAL08546.1]; K8940_13555 [UAL08833.1]; K8940_13945 [UAL08903.1]
GT9 (4): K8940_02870 [UAL11260.1]; K8940_05925 [UAL11817.1]; K8940_11465 [UAL12854.1]; K8940_21290 [UAL10267.1]
GT14 (1): K8940_14555 [UAL09013.1]
GT19 (1): K8940_11745 (LpxB) [UAL12909.1]
GT20 (1): K8940_08595 [UAL12323.1]
GT28 (1): K8940_16570 (MurG) [UAL09387.1]
GT30 (1): K8940_01695 [UAL11036.1]
GT41 (2): K8940_06550 [UAL11937.1]; K8940_23625 [UAL10696.1]
GT51 (6): K8940_08755 [UAL12354.1]; K8940_22095 [UAL10422.1]; K8940_11575 [UAL12875.1]; K8940_22600 (PbpC) [UAL10508.1]; K8940_03005 [UAL12943.1]; K8940_01805 (MtgA) [UAL11058.1]
GT119 (2): K8940_07985 (RodA) [UAL12206.1]; K8940_16575 (FtsW) [UAL09388.1]
GTnc (1): K8940_18105 (PseG) [UAL09671.1]
PL1 (3): K8940_20190 [UAL10060.1]; K8940_10500 [UAL12674.1]; K8940_03790 [UAL11427.1]
PL10 (2): K8940_07500 [UAL12113.1]; K8940_16325 (PelA) [UAL09343.1]
PL11 (1): K8940_13595 [UAL08839.1]
PL22 (2): K8940_20180 [UAL10058.1]; K8940_13600 [UAL08840.1]
PL26 (1): K8940_13585 [UAL08837.1]
PL38 (1): K8940_05075 [UAL11661.1]
CE2 (1): K8940_14150 [UAL08940.1]
CE4 (1): K8940_16810 (PuuE) [UAL09431.1]
CE8 (2): K8940_10490 [UAL12672.1]; K8940_13725 [UAL08863.1]
CE9 (2): K8940_08990 (NagA) [UAL12398.1]; K8940_02265 (NagA) [UAL11147.1]
CE11 (1): K8940_07800 (LpxC) [UAL12171.1]
CE12 (4): K8940_18960 [UAL09835.1]; K8940_10480 [UAL12670.1]; K8940_13615 [UAL08843.1]; K8940_13565 [UAL08835.1]
CE15 (1): K8940_17660 [UAL09588.1]
CE20 (2): K8940_19070 [UAL09854.1]; K8940_18860 [UAL09815.1]
CBM50+CBM50+CBM50+CBM50 (1): K8940_07730 [UAL12157.1]
CBM85 (1): K8940_07925 [UAL12195.1]
CBMnc+CBMnc+GH78 (1): K8940_20170 [UAL10056.1]
CBMnc+GH78 (1): K8940_10205 [UAL12617.1]